Coenzyme A biosynthesis in Corynebacterium argentoratense DSM 44202

Class: Cofactor biosynthesis. Proteins placed by automatic annotation (unreviewed entries).

Sub-pathway: CoA from (R)-pantothenate
Step 1 of 5: pantothenate kinase (EC 2.7.1.33). Genes: coaA (CARG_03425, U3GTN3)
  (R)-pantothenate + ATP = (R)-4'-phosphopantothenate + ADP + H(+) [RHEA:16373]
Step 3 of 5: phosphopantothenoylcysteine decarboxylase (EC 4.1.1.36); phosphopantothenate--cysteine ligase (CTP) (EC 6.3.2.5). Genes: coaBC (CARG_05190, U3GUL7)
  N-[(R)-4-phosphopantothenoyl]-L-cysteine + H(+) = (R)-4'-phosphopantetheine + CO2 [RHEA:16793]
  (R)-4'-phosphopantothenate + L-cysteine + CTP = N-[(R)-4-phosphopantothenoyl]-L-cysteine + CMP + diphosphate + H(+) [RHEA:19397]
Step 4 of 5: pantetheine-phosphate adenylyltransferase (EC 2.7.7.3). Genes: coaD (CARG_04215, U3GZ51)
  (R)-4'-phosphopantetheine + ATP + H(+) = 3'-dephospho-CoA + diphosphate [RHEA:19801]
Step 5 of 5: dephospho-CoA kinase (EC 2.7.1.24). Genes: coaE (CARG_04260, U3GU44)
  3'-dephospho-CoA + ATP = ADP + CoA + H(+) [RHEA:18245]
